# Valine, leucine and isoleucine degradation - Malurus melanocephalus (red-backed fairy wren)
KEGG pathway mmea00280
Organism: Malurus melanocephalus (red-backed fairy wren) (Eukaryotes > Animals > Birds > Passeriformes)
Projected from a reference pathway through KEGG orthologs, so not all of it need apply to this organism.
Class: Metabolism > Amino acid metabolism

[Propanoyl-CoA metabolism, propanoyl-CoA => succinyl-CoA (module M00741, complete in this genome)]
(1) Propanoyl-CoA => (S)-Methylmalonyl-CoA. ATP + Propanoyl-CoA + HCO3- <=> ADP + Orthophosphate + (S)-Methylmalonyl-CoA (R01859, EC 6.4.1.3). Catalysed by propionyl-CoA carboxylase alpha subunit: PCCA (130573652); propionyl-CoA carboxylase beta subunit: PCCB (130581489).
(2) (S)-Methylmalonyl-CoA <=> (R)-Methylmalonyl-CoA. (R)-Methylmalonyl-CoA <=> (S)-Methylmalonyl-CoA (R02765, EC 5.1.99.1). Catalysed by methylmalonyl-CoA/ethylmalonyl-CoA epimerase: MCEE (130583255).
(3) (R)-Methylmalonyl-CoA <=> Succinyl-CoA (R00833, EC 5.4.99.2). Catalysed by methylmalonyl-CoA mutase: MMUT (130578990).

[Leucine degradation, leucine => acetoacetate + acetyl-CoA (module M00036, partly present)]
(1) L-Leucine <=> 4-Methyl-2-oxopentanoate. L-Leucine + 2-Oxoglutarate <=> 4-Methyl-2-oxopentanoate + L-Glutamate (R01090, EC 2.6.1.42). Catalysed by branched-chain amino acid aminotransferase: BCAT1 (130575560).
(2) 4-Methyl-2-oxopentanoate + Enzyme N6-(lipoyl)lysine => [Dihydrolipoyllysine-residue (2-methylpropanoyl)transferase] S-(3-methylbutanoyl)dihydrolipoyllysine. 4-Methyl-2-oxopentanoate + Thiamin diphosphate <=> 3-Methyl-1-hydroxybutyl-ThPP + CO2 (R07601, EC 1.2.4.4). Catalysed by 2-oxoisovalerate dehydrogenase E1 component subunit beta: BCKDHB (130575525). Then: 3-Methyl-1-hydroxybutyl-ThPP + Enzyme N6-(lipoyl)lysine <=> [Dihydrolipoyllysine-residue (2-methylpropanoyl)transferase] S-(3-methylbutanoyl)dihydrolipoyllysine + Thiamin diphosphate (R07602, EC 1.2.4.4). Catalysed by 2-oxoisovalerate dehydrogenase E1 component subunit beta: BCKDHB.
(3) [Dihydrolipoyllysine-residue (2-methylpropanoyl)transferase] S-(3-methylbutanoyl)dihydrolipoyllysine => 3-Methylbutanoyl-CoA + Enzyme N6-(dihydrolipoyl)lysine. 3-Methylbutanoyl-CoA + Enzyme N6-(dihydrolipoyl)lysine <=> CoA + [Dihydrolipoyllysine-residue (2-methylpropanoyl)transferase] S-(3-methylbutanoyl)dihydrolipoyllysine (R04097, EC 2.3.1.168). Catalysed by 2-oxoisovalerate dehydrogenase E2 component (dihydrolipoyl transacylase): DBT (130572560).
(4) Enzyme N6-(dihydrolipoyl)lysine => Enzyme N6-(lipoyl)lysine. Enzyme N6-(dihydrolipoyl)lysine + NAD+ <=> Enzyme N6-(lipoyl)lysine + NADH + H+ (R07618, EC 1.8.1.4). Catalysed by dihydrolipoyl dehydrogenase: 130575847.
(5) From the product of step 3: 3-Methylbutanoyl-CoA => 3-Methylcrotonyl-CoA. 3-Methylbutanoyl-CoA + FAD <=> 3-Methylcrotonyl-CoA + FADH2 (R04095, EC 1.3.8.4, 1.3.8.7). Catalysed by acyl-CoA dehydrogenase: ACADM (130585082); isovaleryl-CoA dehydrogenase: IVD (130583332).
(6) 3-Methylcrotonyl-CoA => 3-Methylglutaconyl-CoA. ATP + 3-Methylcrotonyl-CoA + HCO3- <=> ADP + Orthophosphate + 3-Methylglutaconyl-CoA (R04138, EC 6.4.1.4). Catalysed by 3-methylcrotonyl-CoA carboxylase alpha subunit: MCCC1 (130574094); 3-methylcrotonyl-CoA carboxylase beta subunit: 130585486, MCCC2 (130577584).
(7) 3-Methylglutaconyl-CoA <=> (S)-3-Hydroxy-3-methylglutaryl-CoA. (S)-3-Hydroxy-3-methylglutaryl-CoA <=> 3-Methylglutaconyl-CoA + H2O (R02085, EC 4.2.1.18). Catalysed by methylglutaconyl-CoA hydratase: AUH (130584805).
(8) (S)-3-Hydroxy-3-methylglutaryl-CoA => Acetoacetate. (S)-3-Hydroxy-3-methylglutaryl-CoA <=> Acetyl-CoA + Acetoacetate (R01360, EC 4.1.3.4). Catalysed by hydroxymethylglutaryl-CoA lyase: HMGCLL1 (130577095), HMGCL (130584024).

[Further reactions]
- 3-Methyl-2-oxobutanoic acid + Thiamin diphosphate => 2-Methyl-1-hydroxypropyl-ThPP. 3-Methyl-2-oxobutanoic acid + Thiamin diphosphate <=> 2-Methyl-1-hydroxypropyl-ThPP + CO2 (R07599, EC 1.2.4.4). Catalysed by 2-oxoisovalerate dehydrogenase E1 component subunit beta: BCKDHB.
- 2-Methyl-1-hydroxypropyl-ThPP + Enzyme N6-(lipoyl)lysine <=> [Dihydrolipoyllysine-residue (2-methylpropanoyl)transferase] S-(2-methylpropanoyl)dihydrolipoyllysine + Thiamin diphosphate (R07600, EC 1.2.4.4). Catalysed by 2-oxoisovalerate dehydrogenase E1 component subunit beta: BCKDHB.
- (S)-3-Methyl-2-oxopentanoic acid + Thiamin diphosphate => 2-Methyl-1-hydroxybutyl-ThPP. (S)-3-Methyl-2-oxopentanoic acid + Thiamin diphosphate <=> 2-Methyl-1-hydroxybutyl-ThPP + CO2 (R07603, EC 1.2.4.4). Catalysed by 2-oxoisovalerate dehydrogenase E1 component subunit beta: BCKDHB.
- Enzyme N6-(lipoyl)lysine + 2-Methyl-1-hydroxybutyl-ThPP => [Dihydrolipoyllysine-residue (2-methylpropanoyl)transferase] S-(2-methylbutanoyl)dihydrolipoyllysine + Thiamin diphosphate. 2-Methyl-1-hydroxybutyl-ThPP + Enzyme N6-(lipoyl)lysine <=> [Dihydrolipoyllysine-residue (2-methylpropanoyl)transferase] S-(2-methylbutanoyl)dihydrolipoyllysine + Thiamin diphosphate (R07604, EC 1.2.4.4). Catalysed by 2-oxoisovalerate dehydrogenase E1 component subunit beta: BCKDHB.
- [Dihydrolipoyllysine-residue (2-methylpropanoyl)transferase] S-(2-methylbutanoyl)dihydrolipoyllysine => (S)-2-Methylbutanoyl-CoA + Enzyme N6-(dihydrolipoyl)lysine. (S)-2-Methylbutanoyl-CoA + Enzyme N6-(dihydrolipoyl)lysine <=> CoA + [Dihydrolipoyllysine-residue (2-methylpropanoyl)transferase] S-(2-methylbutanoyl)dihydrolipoyllysine (R03174, EC 2.3.1.168). Catalysed by 2-oxoisovalerate dehydrogenase E2 component (dihydrolipoyl transacylase): DBT.
- (S)-2-Methylbutanoyl-CoA => 2-Methylbut-2-enoyl-CoA. (S)-2-Methylbutanoyl-CoA + Acceptor <=> 2-Methylbut-2-enoyl-CoA + Reduced acceptor (R03172, EC 1.3.8.1, 1.3.8.5, 1.3.8.7). Catalysed by butyryl-CoA dehydrogenase: ACADS (130578013); acyl-CoA dehydrogenase: ACADM; short-chain 2-methylacyl-CoA dehydrogenase: ACADSB (130583495).
- 2-Methylbut-2-enoyl-CoA => (2S,3S)-3-Hydroxy-2-methylbutanoyl-CoA. (2S,3S)-3-Hydroxy-2-methylbutanoyl-CoA <=> 2-Methylbut-2-enoyl-CoA + H2O (R04204, EC 4.2.1.17). Catalysed by enoyl-CoA hydratase: ECHS1 (130585745); enoyl-CoA hydratase / 3-hydroxyacyl-CoA dehydrogenase / 3,2-trans-enoyl-CoA isomerase: EHHADH (130581492); enoyl-CoA hydratase / long-chain 3-hydroxyacyl-CoA dehydrogenase: HADHA (130586203).
- (2S,3S)-3-Hydroxy-2-methylbutanoyl-CoA <=> 2-Methylacetoacetyl-CoA. (2S,3S)-3-Hydroxy-2-methylbutanoyl-CoA + NAD+ <=> 2-Methylacetoacetyl-CoA + NADH + H+ (R04203, EC 1.1.1.178, 1.1.1.35). Catalysed by 3-hydroxyacyl-CoA dehydrogenase: HADH (130581144); enoyl-CoA hydratase / 3-hydroxyacyl-CoA dehydrogenase / 3,2-trans-enoyl-CoA isomerase: EHHADH; 3-hydroxyacyl-CoA dehydrogenase / 3-hydroxy-2-methylbutyryl-CoA dehydrogenase: HSD17B10 (130586734).
- 2-Methylacetoacetyl-CoA => Propanoyl-CoA + Acetyl-CoA. Propanoyl-CoA + Acetyl-CoA <=> CoA + 2-Methylacetoacetyl-CoA (R00927, EC 2.3.1.16). Catalysed by acetyl-CoA acyltransferase 2: ACAA2 (130580744); acetyl-CoA acyltransferase: HADHB (130586204); acetyl-CoA acyltransferase 1: ACAA1 (130573172).
- Acetyl-CoA <=> Acetoacetyl-CoA. 2 Acetyl-CoA <=> CoA + Acetoacetyl-CoA (R00238, EC 2.3.1.16, 2.3.1.9). Catalysed by acetyl-CoA C-acetyltransferase: ACAT1 (130577266), ACAT2 (130572616); acetyl-CoA acyltransferase 2: ACAA2; acetyl-CoA acyltransferase: HADHB; acetyl-CoA acyltransferase 1: ACAA1.
- Acetyl-CoA + Acetoacetyl-CoA => (S)-3-Hydroxy-3-methylglutaryl-CoA. (S)-3-Hydroxy-3-methylglutaryl-CoA + CoA <=> Acetyl-CoA + H2O + Acetoacetyl-CoA (R01978, EC 2.3.3.10). Catalysed by hydroxymethylglutaryl-CoA synthase: HMGCS2 (130577441), HMGCS1 (130572800).
- [Dihydrolipoyllysine-residue (2-methylpropanoyl)transferase] S-(2-methylpropanoyl)dihydrolipoyllysine => 2-Methylpropanoyl-CoA + Enzyme N6-(dihydrolipoyl)lysine. 2-Methylpropanoyl-CoA + Enzyme N6-(dihydrolipoyl)lysine <=> CoA + [Dihydrolipoyllysine-residue (2-methylpropanoyl)transferase] S-(2-methylpropanoyl)dihydrolipoyllysine (R02662, EC 2.3.1.168). Catalysed by 2-oxoisovalerate dehydrogenase E2 component (dihydrolipoyl transacylase): DBT.
- 2-Methylpropanoyl-CoA => 2-Methylprop-2-enoyl-CoA. 2-Methylpropanoyl-CoA + Acceptor <=> 2-Methylprop-2-enoyl-CoA + Reduced acceptor (R02661, EC 1.3.8.1, 1.3.8.5, 1.3.8.7, 1.3.99.-). Catalysed by butyryl-CoA dehydrogenase: ACADS; acyl-CoA dehydrogenase: ACADM; short-chain 2-methylacyl-CoA dehydrogenase: ACADSB; isobutyryl-CoA dehydrogenase: ACAD8 (130585947).
- 2-Methylprop-2-enoyl-CoA => (S)-3-Hydroxyisobutyryl-CoA. 2-Methylprop-2-enoyl-CoA + H2O <=> (S)-3-Hydroxyisobutyryl-CoA (R04224, EC 4.2.1.17). Catalysed by enoyl-CoA hydratase: ECHS1; enoyl-CoA hydratase / 3-hydroxyacyl-CoA dehydrogenase / 3,2-trans-enoyl-CoA isomerase: EHHADH; enoyl-CoA hydratase / long-chain 3-hydroxyacyl-CoA dehydrogenase: HADHA.
- (S)-3-Hydroxyisobutyryl-CoA => (S)-3-Hydroxyisobutyrate. (S)-3-Hydroxyisobutyryl-CoA + H2O <=> CoA + (S)-3-Hydroxyisobutyrate (R05064, EC 3.1.2.4). Catalysed by 3-hydroxyisobutyryl-CoA hydrolase: HIBCH (130578190).
- (S)-3-Hydroxyisobutyrate <=> (S)-Methylmalonate semialdehyde. (S)-3-Hydroxyisobutyrate + NAD+ <=> (S)-Methylmalonate semialdehyde + NADH + H+ (R05066, EC 1.1.1.31). Catalysed by 3-hydroxyisobutyrate dehydrogenase: HIBADH (130573216).
- (S)-Methylmalonate semialdehyde => Methylmalonate. (S)-Methylmalonate semialdehyde + NAD+ + H2O <=> Methylmalonate + NADH + H+ (R03869, EC 1.2.1.3). Catalysed by aldehyde dehydrogenase (NAD+): ALDH2 (130580492), ALDH16A1 (130586916), ALDH3A2 (130576933); aldehyde dehydrogenase family 9 member A1: ALDH9A1 (130583591); aldehyde dehydrogenase family 7 member A1: ALDH7A1 (130574509).
- Methylmalonate => (R)-Methylmalonyl-CoA. Methylmalonate + CoA + ATP <=> (R)-Methylmalonyl-CoA + AMP + Diphosphate (R03383, EC 6.2.1.-). Catalysed by malonyl-CoA/methylmalonyl-CoA synthetase: ACSF3 (130585892).
- (S)-Methylmalonate semialdehyde => Methylmalonate. Methylmalonate + Hydrogen peroxide <=> (S)-Methylmalonate semialdehyde + Oxygen + H2O (R03871, EC 1.2.3.1). Catalysed by aldehyde oxidase: AOX1 (130579149).
- 3-Methylcrotonyl-CoA <=> 3-Hydroxyisovaleryl-CoA. 3-Hydroxyisovaleryl-CoA <=> 3-Methylcrotonyl-CoA + H2O (R04137, EC 4.2.1.17). Catalysed by enoyl-CoA hydratase: ECHS1; enoyl-CoA hydratase / 3-hydroxyacyl-CoA dehydrogenase / 3,2-trans-enoyl-CoA isomerase: EHHADH; enoyl-CoA hydratase / long-chain 3-hydroxyacyl-CoA dehydrogenase: HADHA.
- Acetoacetate <=> Acetoacetyl-CoA. Succinyl-CoA + Acetoacetate <=> Succinate + Acetoacetyl-CoA (R00410, EC 2.8.3.5). Catalysed by 3-oxoacid CoA-transferase: OXCT1 (130572793).
- Acetoacetate => Acetoacetyl-CoA. ATP + Acetoacetate + CoA <=> AMP + Diphosphate + Acetoacetyl-CoA (R01357, EC 6.2.1.16). Catalysed by acetoacetyl-CoA synthetase: AACS (130580983).
- L-Valine <=> 3-Methyl-2-oxobutanoic acid. L-Valine + 2-Oxoglutarate <=> 3-Methyl-2-oxobutanoic acid + L-Glutamate (R01214, EC 2.6.1.42). Catalysed by branched-chain amino acid aminotransferase: BCAT1.
- (R)-3-Amino-2-methylpropanoate <=> 2-Methyl-3-oxopropanoate. (R)-3-Amino-2-methylpropanoate + Pyruvate <=> 2-Methyl-3-oxopropanoate + L-Alanine (R02050, EC 2.6.1.40). Catalysed by alanine-glyoxylate transaminase / (R)-3-amino-2-methylpropionate-pyruvate transaminase: AGXT2 (130572764).
- 2-Methyl-3-oxopropanoate => Propanoyl-CoA. 2-Methyl-3-oxopropanoate + CoA + NAD+ <=> Propanoyl-CoA + CO2 + NADH + H+ (R00922, EC 1.2.1.27). Catalysed by malonate-semialdehyde dehydrogenase (acetylating) / methylmalonate-semialdehyde dehydrogenase: ALDH6A1 (130576124).
- L-Isoleucine => (S)-3-Methyl-2-oxopentanoic acid. L-Isoleucine + H2O + Oxygen <=> (S)-3-Methyl-2-oxopentanoic acid + Ammonia + Hydrogen peroxide (R02197, EC 1.4.3.2). Catalysed by L-amino-acid oxidase: IL4I1 (130586394).
- L-Isoleucine <=> (S)-3-Methyl-2-oxopentanoic acid. L-Isoleucine + 2-Oxoglutarate <=> (S)-3-Methyl-2-oxopentanoic acid + L-Glutamate (R02199, EC 2.6.1.42). Catalysed by branched-chain amino acid aminotransferase: BCAT1.
- L-3-Aminoisobutanoate <=> (S)-Methylmalonate semialdehyde. L-3-Aminoisobutanoate + 2-Oxoglutarate <=> (S)-Methylmalonate semialdehyde + L-Glutamate (R04188, EC 2.6.1.22). Catalysed by 4-aminobutyrate aminotransferase / (S)-3-amino-2-methylpropionate transaminase: ABAT (130582164).

[Modules complete in this genome]
- Propanoyl-CoA metabolism, propanoyl-CoA => succinyl-CoA (M00741)
